Type V secretion system in Parasphaerochaeta coccoides DSM 17374

Genome GCF_000208385.1 (Spirochaetota); 1 of 4 orthologous groups present.

- TamB, Autotransporter translocation and assembly protein TamB (COG2911): SPICO_RS02975 (WP_013739212.1, 1650 aa)
Not found in this genome: FhaC (COG2831), Hia (COG5295), EstA (COG5571)
